A KEGG organism pathway
Organism: Vibrio cidicii (Prokaryotes > Bacteria > other Gammaproteobacteria > Vibrio)
Derived from the reference map by orthology, which does not show that the pathway is active here.
Only part of this genome's gene assignments is listed here.

Reaction sequence 1 (genes listed for only part of it)
(1) L-Aspartate => 4-Phospho-L-aspartate. ATP + L-Aspartate <=> ADP + 4-Phospho-L-aspartate (R00480, EC 2.7.2.4). Catalysed by aspartate kinase: ACSEYT_07185; bifunctional aspartokinase / homoserine dehydrogenase 1: thrA (ACSEYT_12125).
(2) 4-Phospho-L-aspartate => L-Aspartate 4-semialdehyde. Reaction R02291.
(3) L-Aspartate 4-semialdehyde => (2S,4S)-4-Hydroxy-2,3,4,5-tetrahydrodipicolinate. Reaction R10147.
(4) (2S,4S)-4-Hydroxy-2,3,4,5-tetrahydrodipicolinate => 2,3,4,5-Tetrahydrodipicolinate. 2,3,4,5-Tetrahydrodipicolinate + NAD+ + H2O <=> (2S,4S)-4-Hydroxy-2,3,4,5-tetrahydrodipicolinate + NADH + H+ (R04198, EC 1.17.1.8). Catalysed by 4-hydroxy-tetrahydrodipicolinate reductase: dapB (ACSEYT_12235). Alternatively: 2,3,4,5-Tetrahydrodipicolinate + NADP+ + H2O <=> (2S,4S)-4-Hydroxy-2,3,4,5-tetrahydrodipicolinate + NADPH + H+ (R04199, EC 1.17.1.8). Catalysed by 4-hydroxy-tetrahydrodipicolinate reductase: dapB.
(5) 2,3,4,5-Tetrahydrodipicolinate => N-Succinyl-2-L-amino-6-oxoheptanedioate. Succinyl-CoA + 2,3,4,5-Tetrahydrodipicolinate + H2O <=> CoA + N-Succinyl-2-L-amino-6-oxoheptanedioate (R04365, EC 2.3.1.117). Catalysed by 2,3,4,5-tetrahydropyridine-2,6-dicarboxylate N-succinyltransferase: dapD (ACSEYT_03355).
(6) N-Succinyl-2-L-amino-6-oxoheptanedioate <=> N-Succinyl-LL-2,6-diaminoheptanedioate. Reaction R04475.
(7) N-Succinyl-LL-2,6-diaminoheptanedioate => LL-2,6-Diaminoheptanedioate. N-Succinyl-LL-2,6-diaminoheptanedioate + H2O <=> Succinate + LL-2,6-Diaminoheptanedioate (R02734, EC 3.5.1.18). Catalysed by succinyl-diaminopimelate desuccinylase: dapE (ACSEYT_03890).
(8) LL-2,6-Diaminoheptanedioate <=> meso-2,6-Diaminoheptanedioate (R02735, EC 5.1.1.7). Catalysed by diaminopimelate epimerase: dapF (ACSEYT_14365).
(9) meso-2,6-Diaminoheptanedioate => L-Lysine. Reaction R00451.

Further reactions
L-Homoserine <=> L-Aspartate 4-semialdehyde. L-Homoserine + NAD+ <=> L-Aspartate 4-semialdehyde + NADH + H+ (R01773, EC 1.1.1.3). Catalysed by bifunctional aspartokinase / homoserine dehydrogenase 1: thrA.
L-Homoserine <=> L-Aspartate 4-semialdehyde. L-Homoserine + NADP+ <=> L-Aspartate 4-semialdehyde + NADPH + H+ (R01775, EC 1.1.1.3). Catalysed by bifunctional aspartokinase / homoserine dehydrogenase 1: thrA.

Name of this pathway: Lysine biosynthesis - Vibrio cidicii
KEGG pathway vcid00300
Class: Metabolism > Amino acid metabolism
